# RNA biosynthesis > transcriptional regulation > Homeobox  transcription factor superfamily > transcription factor (PHD)

Organism: Glycine max
Source: MapMan bin assignment (PLAZA 5.0)

Genes assigned to this bin (6):
LOC100306715 LOC100787118 LOC100811458 LOC100815437 LOC100816912 LOC100817639

Identifier: 15.5.3.8
Parent bin: RNA biosynthesis > transcriptional regulation > Homeobox  transcription factor superfamily
